AGORA2 Acaricomes phytoseiuli DSM 14247: Methionine and cysteine metabolism
Organism: Acaricomes phytoseiuli DSM 14247
14 reactions and 11 genes.

1. Adenosylhomocysteinase, EC 3.3.1.1
   S-Adenosyl-L-homocysteine + H2O ⇌ Adenosine + L-homocysteine  (cytosol)
   Genes: C501_RS0106970
   MetaNetX MNXR578

2. O-Acetyl-L-homoserine acetate-lyase, EC 2.5.1.49
   O-Acetyl-L-homoserine + Reduced thioredoxin + thiosulfate(2-) ⇌ Acetate + H+ + L-homocysteine + Sulfite + Oxidized thioredoxin  (cytosol)
   Genes: C501_RS0108820
   MetaNetX MNXR93985

3. cysteine synthase (Thiosulfate), EC 2.5.1.47
   O-Acetyl-L-serine + Reduced thioredoxin + thiosulfate(2-) ⇌ Acetate + L-cysteine + H+ + Sulfite + Oxidized thioredoxin  (cytosol)
   Genes: C501_RS0101275
   MetaNetX MNXR82091

4. Cysteine Desulfhydrase, EC 4.4.1.1
   L-cysteine + H2O → Hydrogen sulfide + Ammonium + Pyruvate  (cytosol)
   Genes: C501_RS0105480
   MetaNetX MNXR82085

5. O-acetylhomoserine (thiol)-lyase, EC 2.5.1.49
   O-Acetyl-L-homoserine + Hydrogen sulfide → Acetate + H+ + L-homocysteine  (cytosol)
   Genes: C501_RS0108820
   MetaNetX MNXR30666

6. Cystathionine Beta-Synthase, EC 4.2.1.22
   L-homocysteine + L-serine → L-cystathionine + H2O  (cytosol)
   Genes: C501_RS0105485
   Rhea 10115; KEGG R01290; MetaNetX MNXR97019

7. Cystathionine G-Lyase, EC 4.4.1.1
   L-cystathionine + H2O → 2-Oxobutanoate + L-cysteine + Ammonium  (cytosol)
   Genes: C501_RS0105480
   Rhea 14008; KEGG R01001; MetaNetX MNXR97012

8. cysteine synthase, EC 2.5.1.47
   O-Acetyl-L-serine + Hydrogen sulfide → Acetate + L-cysteine + H+  (cytosol)
   Genes: C501_RS0101275 or C501_RS0108195
   MetaNetX MNXR30965

9. O-succinylhomoserine lyase (H2S), irreversible, EC 4.2.99.9
   Hydrogen sulfide + O-Succinyl-L-homoserine → H+ + L-homocysteine + Succinate  (cytosol)
   Genes: C501_RS0108820
   MetaNetX MNXR32404

10. L-methionine-S-oxide reductase, reversible, EC 1.8.4.13, 1.8.4.14
   L-Methionine Sulfoxide + Reduced thioredoxin ⇌ H2O + L-methionine + Oxidized thioredoxin  (cytosol)
   Genes: C501_RS0101280
   MetaNetX MNXR83306

11. Methionine Adenosyltransferase, EC 2.5.1.6
   ATP + H2O + L-methionine → S-Adenosyl-L-methionine + phosphate + Diphosphate  (cytosol)
   Genes: C501_RS0110915
   Rhea 21083; KEGG R00177; MetaNetX MNXR101407

12. homoserine O-trans-acetylase, EC 2.3.1.31
   Acetyl-CoA + L-homoserine ⇌ O-Acetyl-L-homoserine + CoA  (cytosol)
   Genes: C501_RS0104790
   MetaNetX MNXR3046

13. Serine acetyltransferase (EC 2.3.1.30)
   Acetyl-CoA + L-serine → O-Acetyl-L-serine + CoA  (cytosol)
   Genes: C501_RS0101270
   MetaNetX MNXR4808

14. L-Serine Ammonia-Lyase Ec:4.3.1.17
   L-serine → Ammonium + Pyruvate  (cytosol)
   Genes: C501_RS0100845 and C501_RS0100845
   MetaNetX MNXR84190